Protein pupylation in Streptomyces formicae

Class: Protein modification. Proteins placed by automatic annotation (unreviewed entries).

Other members. Genes: pafA (KY5_1442c, A0A291Q3W6)
